A KEGG organism pathway
Organism: Corynebacterium gottingense (Prokaryotes > Bacteria > Actinomycetota > Corynebacterium)
The steps and any description are KEGG's general ones. This genome's genes are matched to them by orthology.
Only part of this genome's gene assignments is listed here.

## Genes
arsA (CGOTT_08755): Arsenical pump-driving ATPase [K01551; EC 7.3.2.7, 7.3.-.-]
CGOTT_02865: preprotein translocase subunit SecA [K03070; EC 7.4.2.8]
CGOTT_05770: preprotein translocase subunit SecA [K03070; EC 7.4.2.8]
CGOTT_06535: preprotein translocase subunit SecD [K03072]
CGOTT_01565: preprotein translocase subunit SecE [K03073]
CGOTT_06530: preprotein translocase subunit SecF [K03074]
CGOTT_06235: preprotein translocase subunit SecG [K03075]
CGOTT_01910: preprotein translocase subunit SecY [K03076]
lepB (CGOTT_07445): Signal peptidase I [K03100; EC 3.4.21.89]
lspA (CGOTT_07780): Lipoprotein signal peptidase [K03101; EC 3.4.23.36]
ffh (CGOTT_07500): Signal recognition particle protein [K03106; EC 3.6.5.4]
ftsY (CGOTT_07505): Signal recognition particle receptor FtsY [K03110]
tatAd (CGOTT_05920): Sec-independent protein translocase protein TatAd [K03116]
tatB (CGOTT_04485): Sec-independent protein translocase protein TatB [K03117]
tatC (CGOTT_05915): Sec-independent protein translocase protein TatC [K03118]
CGOTT_06540: preprotein translocase subunit YajC [K03210]
misCB (CGOTT_11125): Membrane protein insertase MisCB precursor [K03217]
yidC (CGOTT_12035): Membrane protein insertase YidC [K03217]

Name of this pathway: Protein export - Corynebacterium gottingense
KEGG pathway cgoi03060
Class: Genetic Information Processing > Folding, sorting and degradation
